Organism: Odoribacter splanchnicus DSM 20712. Proteins placed by automatic annotation (unreviewed entries).

Sub-pathway: protein N(6)-(lipoyl)lysine from octanoyl-[acyl-carrier-protein]
Step 1 of 2: lipoyl(octanoyl) transferase (EC 2.3.1.181). Genes: lipB (Odosp_0857, F9Z8L5)
  octanoyl-[ACP] + L-lysyl-[protein] = N(6)-octanoyl-L-lysyl-[protein] + holo-[ACP] + H(+) [RHEA:17665]
Step 2 of 2: lipoyl synthase (EC 2.8.1.8). Genes: lipA (Odosp_0856, F9Z8L4)
  [[Fe-S] cluster scaffold protein carrying a second [4Fe-4S](2+) cluster] + N(6)-octanoyl-L-lysyl-[protein] + 2 oxidized [2Fe-2S]-[ferredoxin] + 2 S-adenosyl-L-methionine + 4 H(+) = [[Fe-S] cluster scaffold protein] + N(6)-[(R)-dihydrolipoyl]-L-lysyl-[protein] + 4 Fe(3+) + 2 hydrogen sulfide + 2 5'-deoxyadenosine + 2 L-methionine + 2 reduced [2Fe-2S]-[ferredoxin] [RHEA:16585]

Pathway: protein lipoylation via endogenous pathway (protein modification) in Odoribacter splanchnicus DSM 20712.
